Organism: Streptomyces violaceusniger. Proteins placed by automatic annotation (unreviewed entries).

Other members. Genes: efp (SVIO_087190, A0A4D4LFS0)

Pathway: polypeptide chain elongation (protein biosynthesis) in Streptomyces violaceusniger.
